S-adenosyl-L-methionine biosynthesis in Campylobacter jejuni subsp. jejuni NCTC 11168 = ATCC 700819

Class: Amino-acid biosynthesis. Proteins placed by automatic annotation (unreviewed entries).

Other members. Genes: metK (Cj1096c, Q0P9F8)
